alpha-Linolenic acid metabolism - Neisseria wadsworthii
KEGG pathway nwd00592
Organism: Neisseria wadsworthii (Prokaryotes > Bacteria > Betaproteobacteria > Neisseria)
Projected from a reference pathway through KEGG orthologs, so not all of it need apply to this organism.
Class: Metabolism > Lipid metabolism

Genes
  H3L96_08875: phospholipase
